Pathway: Estrogen signaling pathway - Dipodomys spectabilis (banner-tailed kangaroo rat)
KEGG pathway dsp04915
Organism: Dipodomys spectabilis (banner-tailed kangaroo rat) (Eukaryotes > Animals > Mammals > Rodents)
Derived from the reference map by orthology, which does not show that the pathway is active here.
Class: Organismal Systems > Endocrine system

Interactions and regulation (reference wiring, genes placed by orthology)
  Estradiol-17beta binds Esr1/Esr2.
  Estradiol-17beta activates Gper1.
  Gper1 activates 122124612 [GNAS]/122124614 [GNAS].
  122124612 [GNAS]/122124614 [GNAS] activates Src and Adcy1 group (Adcy1, Adcy2, Adcy3, Adcy4, Adcy5, Adcy6, Adcy7, Adcy8, Adcy9).
  Src activates Mmp2/Mmp9.
  Mmp2/Mmp9 activates Hbegf.
  Hbegf activates Hbegf.
  Hbegf activates Egfr.
  Egfr activates Shc1 group (Shc1, Shc2, Shc3, Shc4) and Pik3cb group (Pik3cb, Pik3ca, Pik3cd, Pik3r2, Pik3r1, 122123339 [PIK3CA_B_D], 122108047 [PIK3R1_2_3]).
  Shc1 group activates Grb2.
  Grb2 activates Sos1/Sos2.
  Sos1/Sos2 activates Hras/Kras/Nras.
  Hras/Kras/Nras activates Raf1.
  Raf1 activates Map2k1/Map2k2.
  Map2k1/Map2k2 activates Mapk1/Mapk3.
  Mapk1/Mapk3 activates Esr1/Esr2 and Creb1 group (Creb1, Atf2, Atf4, Creb3l3, Creb3l1, Creb3l2, Creb3l4, Creb3, Creb5, Atf6b) by phosphorylation.
  Esr1/Esr2 binds Fos/Jun/Sp1.
  Pik3cb group indirectly activates Akt2/Akt1/Akt3.
  Adcy1 group activates 3',5'-Cyclic AMP.
  3',5'-Cyclic AMP activates Prkacb/Prkaca.
  Prkacb/Prkaca inhibits Raf1.
  The complex of Ncoa1/Ncoa2/Ncoa3 + Esr1/Esr2 induces expression of Bcl2, Krt39 group (Krt39, Krt26, Krt24, Krt9, Krt35, Krt20, Krt23, Krt40, Krt19, Krt12, Krt10, Krt27, Krt28, Krt25, Krt18, 122102367 [KRT1], 122102396 [KRT1], 122102405 [KRT1], 122102413 [KRT1], 122102432 [KRT1], 122102446 [KRT1], 122102466 [KRT1], 122102529 [KRT1], 122102540 [KRT1], 122102589 [KRT1], 122102814 [KRT1]), Ctsd, Pgr and Greb1.
  The complex of Ncoa1/Ncoa2/Ncoa3 + Esr1/Esr2 induces expression of Pgr, Tgfa and Rara.
  Pomc activates Oprm1.
  Oprm1 activates Gnai2 group (Gnai2, Gnai3, Gnai1, Gnao1).
  Gnai2 group activates Kcnj3 group (Kcnj3, Kcnj6, Kcnj9, Kcnj5).
  4-Aminobutanoate activates Gabbr1/Gabbr2.
  Gabbr1/Gabbr2 activates Gnai2 group.
  Grm1 activates Gnaq.
  Gnaq activates Plcb3 group (Plcb3, Plcb2, Plcb1, Plcb4).
  Plcb3 group activates Diacylglycerol and D-myo-Inositol 1,4,5-trisphosphate.
  D-myo-Inositol 1,4,5-trisphosphate activates Itpr1/Itpr2/Itpr3.
  Diacylglycerol activates Prkcd.
  Prkcd activates Adcy1 group.
  Prkacb/Prkaca inhibits Kcnj3 group.
  Prkacb/Prkaca activates Creb1 group by phosphorylation.
  Calcium cation activates Calm2 group (Calm2, Calml3, Calml5, Calm1, Calml4, Calm3, 122124059 [CALM], 122126861 [CALM]).
  Calm2 group activates Nos3.
  Nos3 activates Nitric oxide.
  Nitric oxide activates Creb1 group.
  Estradiol-17beta activates Esr1/Esr2.
  Esr1/Esr2 activates Src.
  Src activates Pik3cb group and Hras/Kras/Nras.
  Akt2/Akt1/Akt3 activates Nos3.

Genes
  Pik3cb (122095294): phosphatidylinositol 4,5-bisphosphate 3-kinase catalytic subunit beta isoform [K00922; EC 2.7.1.153]
  Pik3ca (122107232): phosphatidylinositol 4,5-bisphosphate 3-kinase catalytic subunit alpha isoform [K00922; EC 2.7.1.153]
  Pik3cd (122121501): phosphatidylinositol 4,5-bisphosphate 3-kinase catalytic subunit delta isoform isoform X1 [K00922; EC 2.7.1.153]
  122123339: phosphatidylinositol 4,5-bisphosphate 3-kinase catalytic subunit delta isoform-like [K00922; EC 2.7.1.153]
  Ctsd (122102049): cathepsin D [K01379; EC 3.4.23.5]
  Mmp2 (122116321): 72 kDa type IV collagenase [K01398; EC 3.4.24.24]
  Mmp9 (122120286): matrix metalloproteinase-9 [K01403; EC 3.4.24.35]
  Bcl2 (122119434): apoptosis regulator Bcl-2 isoform X1 [K02161]
  Calm2 (122104536): calmodulin-2 [K02183]
  Calml3 (122113235): calmodulin-like protein 3 [K02183]
  Calml5 (122113280): calmodulin-like protein 5 [K02183]
  Calm1 (122118832): calmodulin-1 [K02183]
  Calml4 (122122996): calmodulin-like protein 4 isoform X1 [K02183]
  122124059: calmodulin-1-like [K02183]
  Calm3 (122125740): calmodulin-3 [K02183]
  122126861: calmodulin-like [K02183]
  Pik3r2 (122100872): LOW QUALITY PROTEIN: phosphatidylinositol 3-kinase regulatory subunit beta [K02649]
  122108047: phosphoinositide-3-kinase regulatory subunit alpha/beta/delta [K02649]
  Pik3r1 (122117343): phosphatidylinositol 3-kinase regulatory subunit alpha isoform X1 [K02649]
  Hras (122095011): GTPase HRas isoform X1 [K02833]
  Sos1 (122104519): son of sevenless homolog 1 isoform X1 [K03099]
  Sos2 (122106484): son of sevenless homolog 2 [K03099]
  Hspa8 (122110292): heat shock cognate 71 kDa protein [K03283]
  Hspa1a (122111476): heat shock 70 kDa protein 1A [K03283]
  122111513: heat shock 70 kDa protein 1-like [K03283]
  Hsp90ab1 (122101518): heat shock protein HSP 90-beta [K04079]
  Hsp90aa1 (122122628): heat shock protein HSP 90-alpha [K04079]
  Oprm1 (122106719): mu-type opioid receptor [K04215]
  Gper1 (122113564): G-protein coupled estrogen receptor 1 [K04246]
  Prkacb (122104508): cAMP-dependent protein kinase catalytic subunit beta isoform X1 [K04345; EC 2.7.11.11]
  Prkaca (122119798): cAMP-dependent protein kinase catalytic subunit alpha isoform X1 [K04345; EC 2.7.11.11]
  Egfr (122112209): epidermal growth factor receptor isoform X1 [K04361; EC 2.7.10.1]
  Grb2 (122128376): growth factor receptor-bound protein 2 isoform X1 [K04364]
  Raf1 (122107826): RAF proto-oncogene serine/threonine-protein kinase isoform X1 [K04366; EC 2.7.11.1]
  Map2k1 (122114391): dual specificity mitogen-activated protein kinase kinase 1 isoform X1 [K04368; EC 2.7.12.2]
  Map2k2 (122099331): dual specificity mitogen-activated protein kinase kinase 2 [K04369; EC 2.7.12.2]
  Mapk1 (122095844): mitogen-activated protein kinase 1 [K04371; EC 2.7.11.24]
  Mapk3 (122096287): mitogen-activated protein kinase 3 [K04371; EC 2.7.11.24]
  Atf4 (122123666): cyclic AMP-dependent transcription factor ATF-4 [K04374]
  Fos (122118881): proto-oncogene c-Fos [K04379]
  Jun (122108943): transcription factor AP-1 [K04448]
  Atf2 (122120051): LOW QUALITY PROTEIN: cyclic AMP-dependent transcription factor ATF-2 [K04450]
  Akt2 (122097416): RAC-beta serine/threonine-protein kinase [K04456; EC 2.7.11.1]
  Akt1 (122101263): RAC-alpha serine/threonine-protein kinase [K04456; EC 2.7.11.1]
  Akt3 (122126696): RAC-gamma serine/threonine-protein kinase isoform X1 [K04456; EC 2.7.11.1]
  Gnao1 (122116328): guanine nucleotide-binding protein G(o) subunit alpha isoform X1 [K04534]
  Grm1 (122125197): metabotropic glutamate receptor 1 [K04603]
  Gabbr1 (122111284): gamma-aminobutyric acid type B receptor [K04615]
  Gabbr2 (122122782): gamma-aminobutyric acid type B receptor [K04615]
  Gnai2 (122095572): guanine nucleotide-binding protein G(i) subunit alpha-2 [K04630]
  Gnai3 (122105366): guanine nucleotide-binding protein G(i) subunit alpha-3 [K04630]
  Gnai1 (122111882): guanine nucleotide-binding protein G(i) subunit alpha-1 [K04630]
  122124612: guanine nucleotide-binding protein G(s) subunit alpha isoform X1 [K04632]
  122124614: neuroendocrine secretory protein 55-like [K04632]
  Gnaq (122095118): guanine nucleotide-binding protein G(q) subunit alpha [K04634]
  Sp1 (122124412): transcription factor Sp1 isoform X1 [K04684]
  Itpr1 (122108136): inositol 1,4,5-trisphosphate receptor type 1 isoform X1 [K04958]
  Itpr2 (122100994): inositol 1,4,5-trisphosphate receptor type 2 [K04959]
  Itpr3 (122111510): inositol 1,4,5-trisphosphate receptor type 3 isoform X1 [K04960]
  Kcnj3 (122110819): G protein-activated inward rectifier potassium channel 1 [K04997]
  Kcnj5 (122104229): G protein-activated inward rectifier potassium channel 4 [K04999]
  Kcnj6 (122114287): G protein-activated inward rectifier potassium channel 2 [K05000]
  Kcnj9 (122109525): G protein-activated inward rectifier potassium channel 3 [K05002]
  Pomc (122122541): pro-opiomelanocortin isoform X1 [K05228]
  Src (122120491): proto-oncogene tyrosine-protein kinase Src [K05704; EC 2.7.10.2]
  Plcb3 (122105124): 1-phosphatidylinositol 4,5-bisphosphate phosphodiesterase beta-3 [K05858; EC 3.1.4.11]
  Plcb2 (122114401): 1-phosphatidylinositol 4,5-bisphosphate phosphodiesterase beta-2 isoform X1 [K05858; EC 3.1.4.11]
  Plcb1 (122120299): 1-phosphatidylinositol 4,5-bisphosphate phosphodiesterase beta-1 isoform X1 [K05858; EC 3.1.4.11]
  Plcb4 (122120360): 1-phosphatidylinositol 4,5-bisphosphate phosphodiesterase beta-4 [K05858; EC 3.1.4.11]
  Creb1 (122107322): cyclic AMP-responsive element-binding protein 1 isoform X1 [K05870]
  Prkcd (122107987): protein kinase C delta type [K06068; EC 2.7.11.13]
  Shc1 (122109169): SHC-transforming protein 1 isoform X1 [K06279]
  Krt39 (122100214): keratin, type I cytoskeletal 39 [K07604]
  Krt26 (122100238): keratin, type I cytoskeletal 26 [K07604]
  Krt24 (122100246): keratin, type I cytoskeletal 24 [K07604]
  Krt9 (122102366): keratin, type I cytoskeletal 9 [K07604]
  122102367: keratin, type I cytoskeletal 15 isoform X1 [K07604]
  Krt35 (122102381): keratin, type I cuticular Ha5 isoform X1 [K07604]
  122102396: keratin, type I cuticular Ha2 [K07604]
  122102405: keratin, type I cytoskeletal 42 [K07604]
  122102413: keratin, type I cytoskeletal 17 isoform X1 [K07604]
  Krt20 (122102427): keratin, type I cytoskeletal 20 [K07604]
  122102432: keratin, type I cuticular Ha6 [K07604]
  Krt23 (122102439): keratin, type I cytoskeletal 23 [K07604]
  122102446: keratin, type I cuticular Ha1 [K07604]
  Krt40 (122102453): keratin, type I cytoskeletal 40 [K07604]
  Krt19 (122102461): keratin, type I cytoskeletal 19 [K07604]
  122102466: keratin, type I cytoskeletal 13 [K07604]
  Krt12 (122102518): keratin, type I cytoskeletal 12 [K07604]
  122102529: keratin, type I cuticular Ha4 [K07604]
  122102540: keratin, type I cuticular Ha3-I-like [K07604]
  122102589: keratin, type I cuticular Ha3-I [K07604]
  122102814: keratin, type I cytoskeletal 14 [K07604]
  Krt10 (122103260): keratin, type I cytoskeletal 10 [K07604]
  Krt27 (122103318): keratin, type I cytoskeletal 27 [K07604]
  Krt28 (122103319): keratin, type I cytoskeletal 28 [K07604]
  Krt25 (122103328): keratin, type I cytoskeletal 25 [K07604]
  Krt18 (122124125): keratin, type I cytoskeletal 18 [K07604]
  Kras (122098841): GTPase KRas isoform X1 [K07827]
  Nras (122118367): GTPase NRas [K07828]
  Adcy1 (122128067): adenylate cyclase type 1 [K08041; EC 4.6.1.1]
  Adcy2 (122120987): adenylate cyclase type 2 [K08042; EC 4.6.1.1]
  Adcy3 (122122500): adenylate cyclase type 3 isoform X1 [K08043; EC 4.6.1.1]
  Adcy4 (122113375): adenylate cyclase type 4 [K08044; EC 4.6.1.1]
  Adcy5 (122097950): adenylate cyclase type 5 [K08045; EC 4.6.1.1]
  Adcy6 (122106258): adenylate cyclase type 6 isoform X1 [K08046; EC 4.6.1.1]
  Adcy7 (122119361): adenylate cyclase type 7 isoform X1 [K08047; EC 4.6.1.1]
  Adcy8 (122125337): adenylate cyclase type 8 isoform X1 [K08048; EC 4.6.1.1]
  Adcy9 (122123783): adenylate cyclase type 9 isoform X1 [K08049; EC 4.6.1.1]
  Hbegf (122118157): proheparin-binding EGF-like growth factor [K08523]
  Rara (122103359): LOW QUALITY PROTEIN: retinoic acid receptor alpha [K08527]
  Esr1 (122100252): estrogen receptor isoform X1 [K08550]
  Esr2 (122110029): estrogen receptor beta [K08551]
  Pgr (122110243): progesterone receptor [K08556]
  Tgfa (122125176): protransforming growth factor alpha [K08774]
  Creb5 (122112193): cyclic AMP-responsive element-binding protein 5 [K09047]
  Creb3l3 (122099328): cyclic AMP-responsive element-binding protein 3-like protein 3 [K09048]
  Creb3l1 (122105011): cyclic AMP-responsive element-binding protein 3-like protein 1 isoform X1 [K09048]
  Creb3l2 (122105949): cyclic AMP-responsive element-binding protein 3-like protein 2 isoform X1 [K09048]
  Creb3l4 (122109534): cyclic AMP-responsive element-binding protein 3-like protein 4 [K09048]
  Creb3 (122122893): cyclic AMP-responsive element-binding protein 3 isoform X1 [K09048]
  Atf6b (122111396): LOW QUALITY PROTEIN: cyclic AMP-dependent transcription factor ATF-6 beta [K09049]
  Ncoa1 (122122499): nuclear receptor coactivator 1 isoform X1 [K09101; EC 2.3.1.48]
  Hsp90b1 (122119092): endoplasmin [K09487]
  Fkbp4 (122102534): peptidyl-prolyl cis-trans isomerase FKBP4 [K09571; EC 5.2.1.8]
  Fkbp5 (122111278): peptidyl-prolyl cis-trans isomerase FKBP5 [K09571; EC 5.2.1.8]
  Ncoa2 (122095516): nuclear receptor coactivator 2 isoform X1 [K11255]
  Ncoa3 (122127885): nuclear receptor coactivator 3 isoform X1 [K11256; EC 2.3.1.48]
  Nos3 (122105913): nitric oxide synthase, endothelial [K13242; EC 1.14.13.39]
  Shc2 (122122823): SHC-transforming protein 2 [K17447]
  Shc3 (122113790): SHC-transforming protein 3 [K17448]
  Shc4 (122114464): LOW QUALITY PROTEIN: SHC-transforming protein 4 [K17449]
  Greb1 (122108841): growth regulating estrogen receptor binding 1 [K27477]
